Organism: Cylindrospermopsis curvispora GIHE-G1. Proteins placed by automatic annotation (unreviewed entries).

Other members. Genes: shc (IAR63_14650, A0A7H0EZ56)

Pathway: hopanoid biosynthesis (secondary metabolite biosynthesis) in Cylindrospermopsis curvispora GIHE-G1.
